Organism: Oryza australiensis

Inferred computationally, by protein orthology, from the curated rice pathway; names of forms and residue numbers follow that pathway's proteins.

Steps in order:

Step 1: Glutamate--cysteine ligase
Reaction: L-Cys + L-Glu + ATP -> gGluCys + Pi + ADP
Takes place in: cytosol
Catalysed by: Homologues of glutamate--cysteine ligase (LOC_OS05G03820.1), glutamate-cysteine ligase activity (EC 6.3.2.2)
Where:
  L-Cys = L-cysteine zwitterion
  L-Glu = L-glutamate(1-)
  gGluCys = L-gamma-glutamyl-L-cysteinate(1-)
  Homologues of glutamate--cysteine ligase (LOC_OS05G03820.1) = any of AuLcomp21330_c0_seq1, AuLcomp22954_c0_seq1, AuLcomp21326_c0_seq1, AuLcomp22951_c0_seq1
Follows, from another pathway: 5-oxoprolinase (ATP-hydrolysing)
Leads to: step 2

Step 2: glutathione synthetase
Reaction: gGluCys + ATP + Gly -> GSH + Pi + ADP
Takes place in: cytosol
Catalysed by: Homologues of glutathione synthetase (LOC_OS12G34380.1), glutathione synthase activity (EC 6.3.2.3)
Where:
  Gly = glycine zwitterion
  GSH = glutathionate(1-)
  Homologues of glutathione synthetase (LOC_OS12G34380.1) = any of AuLcomp73880_c0_seq7, AuLcomp13813_c0_seq2, AuLcomp73838_c0_seq5, AuLcomp145640_c0_seq2, AuLcomp73880_c0_seq1, AuLcomp13813_c0_seq3, AuLcomp73880_c0_seq3, AuLcomp145037_c0_seq1, AuLcomp13813_c0_seq7, AuLcomp73838_c0_seq3, AuLcomp73880_c0_seq4, AuLcomp13813_c0_seq5, AuLcomp73880_c0_seq8, AuLcomp13813_c0_seq4, AuLcomp73838_c0_seq4, AuLcomp73838_c0_seq6, AuLcomp13813_c0_seq9, AuLcomp73880_c0_seq10, AuLcomp145640_c0_seq1, AuLcomp73880_c0_seq6, AuLcomp13813_c0_seq1, AuLcomp145640_c0_seq3, AuLcomp145037_c0_seq2, AuLcomp73838_c0_seq2, AuLcomp13813_c0_seq11, AuLcomp73880_c0_seq9, AuLcomp13813_c0_seq13, AuLcomp73880_c0_seq2, AuLcomp73838_c0_seq1, AuLcomp13813_c0_seq8, AuLcomp73880_c0_seq5

Members (35): AuLcomp13813_c0_seq1, AuLcomp13813_c0_seq11, AuLcomp13813_c0_seq13, AuLcomp13813_c0_seq2, AuLcomp13813_c0_seq3, AuLcomp13813_c0_seq4, AuLcomp13813_c0_seq5, AuLcomp13813_c0_seq7, AuLcomp13813_c0_seq8, AuLcomp13813_c0_seq9, AuLcomp145037_c0_seq1, AuLcomp145037_c0_seq2, AuLcomp145640_c0_seq1, AuLcomp145640_c0_seq2, AuLcomp145640_c0_seq3, AuLcomp21326_c0_seq1, AuLcomp21330_c0_seq1, AuLcomp22951_c0_seq1, AuLcomp22954_c0_seq1, AuLcomp73838_c0_seq1, AuLcomp73838_c0_seq2, AuLcomp73838_c0_seq3, AuLcomp73838_c0_seq4, AuLcomp73838_c0_seq5, AuLcomp73838_c0_seq6, AuLcomp73880_c0_seq1, AuLcomp73880_c0_seq10, AuLcomp73880_c0_seq2, AuLcomp73880_c0_seq3, AuLcomp73880_c0_seq4, AuLcomp73880_c0_seq5, AuLcomp73880_c0_seq6, AuLcomp73880_c0_seq7, AuLcomp73880_c0_seq8, AuLcomp73880_c0_seq9

Name of the pathway: Glutathione biosynthesis
Plant Reactome R-OAU-1119483

Part of: Cofactor biosyntheses